Organism: Kuraishia capsulata CBS 1993. Proteins placed by automatic annotation (unreviewed entries).

Sub-pathway: L-threonine from L-aspartate
Step 2 of 5: aspartate-semialdehyde dehydrogenase (EC 1.2.1.11). Genes: KUCA_T00004395001 (W6MQ09)
  L-aspartate 4-semialdehyde + phosphate + NADP(+) = 4-phospho-L-aspartate + NADPH + H(+) [RHEA:24284]
Step 3 of 5: homoserine dehydrogenase (EC 1.1.1.3). Genes: KUCA_T00005981001 (W6MT25)
  L-homoserine + NADP(+) = L-aspartate 4-semialdehyde + NADPH + H(+) [RHEA:15761]
Step 4 of 5: homoserine kinase (EC 2.7.1.39). Genes: KUCA_T00002604001 (W6MK04)
  L-homoserine + ATP = O-phospho-L-homoserine + ADP + H(+) [RHEA:13985]

Not placed at a step:
Other members. Genes: KUCA_T00003713001 (W6MMC4)

Pathway: L-threonine biosynthesis (amino-acid biosynthesis) in Kuraishia capsulata CBS 1993.
